7,8-dihydroneopterin triphosphate biosynthesis in Candidatus Termititenax aidoneus

Class: Cofactor biosynthesis. Proteins placed by automatic annotation (unreviewed entries).

Sub-pathway: 7,8-dihydroneopterin triphosphate from GTP
Step 1 of 1: GTP cyclohydrolase I (EC 3.5.4.16). Genes: folE (NO1_1294, A0A388TC69)
  GTP + H2O = 7,8-dihydroneopterin 3'-triphosphate + formate + H(+) [RHEA:17473]
